A KEGG organism pathway
Organism: Bos indicus (zebu cattle) (Eukaryotes > Animals > Mammals > Artiodactyla)
Genes are placed on KEGG's reference pathway by orthology. The organism may not use every step.

Reaction sequence 1
1. [Protein]-L-serine => (Xyl)1 (Ser)1. UDP-D-xylose + [Protein]-L-serine <=> UDP + G00154 (R05925, EC 2.4.2.26). Catalysed by protein xylosyltransferase: XYLT2 (109573274), XYLT1 (109578118).
2. (Xyl)1 (Ser)1 => (Gal)1 (Xyl)1 (Ser)1. UDP-D-galactose + G00154 <=> UDP + G00155 (R05926, EC 2.4.1.133). Catalysed by xylosylprotein 4-beta-galactosyltransferase: B4GALT7 (109561915).
3. (Gal)1 (Xyl)1 (Ser)1 => (Gal)2 (Xyl)1 (Ser)1. UDP-D-galactose + G00155 <=> UDP + G00156 (R05927, EC 2.4.1.134). Catalysed by galactosylxylosylprotein 3-beta-galactosyltransferase: B3GALT6 (109570568).
4. (Gal)2 (Xyl)1 (Ser)1 => (Gal)2 (GlcA)1 (Xyl)1 (Ser)1. UDP-D-glucuronate + G00156 <=> UDP + G00157 (R05928, EC 2.4.1.135). Catalysed by galactosylgalactosylxylosylprotein 3-beta-glucuronosyltransferase 3: B3GAT3 (109554349).

Reaction sequence 2
1. (Gal)2 (GlcA)1 (Xyl)1 (Ser)1 => (Gal)2 (GlcA)1 (GlcNAc)1 (Xyl)1 (Ser)1. UDP-N-acetyl-D-glucosamine + G00157 <=> UDP + G00162 (R05930, EC 2.4.1.223). Catalysed by alpha-1,4-N-acetylglucosaminyltransferase EXTL2: EXTL2 (109556009); alpha-1,4-N-acetylglucosaminyltransferase EXTL3: EXTL3 (109562800).
2. (Gal)2 (GlcA)1 (GlcNAc)1 (Xyl)1 (Ser)1 => (Gal)2 (GlcA)2 (GlcNAc)1 (Xyl)1 (Ser)1. UDP-D-glucuronate + G00162 <=> UDP + G00163 (R05935, EC 2.4.1.225). Catalysed by glucuronyl/N-acetylglucosaminyl transferase EXT1: EXT1 (109568471); glucuronyl/N-acetylglucosaminyl transferase EXT2: EXT2 (109569634).
3. (Gal)2 (GlcA)2 (GlcNAc)1 (Xyl)1 (Ser)1 => (Gal)2 (GlcA)2 (GlcNAc)2 (Xyl)1 (Ser)1. UDP-N-acetyl-D-glucosamine + G00163 <=> UDP + G00164 (R05936, EC 2.4.1.224). Catalysed by alpha-1,4-N-acetylglucosaminyltransferase EXTL1: EXTL1 (109573580); alpha-1,4-N-acetylglucosaminyltransferase EXTL3: EXTL3.

Further reactions
* G00164 + UDP-D-glucuronate <=> G00165 + UDP (R10138, EC 2.4.1.225). Catalysed by glucuronyl/N-acetylglucosaminyl transferase EXT1: EXT1; glucuronyl/N-acetylglucosaminyl transferase EXT2: EXT2.
* G00165 + UDP-N-acetyl-D-glucosamine <=> G13062 + UDP (R10139, EC 2.4.1.224). Catalysed by glucuronyl/N-acetylglucosaminyl transferase EXT1: EXT1; glucuronyl/N-acetylglucosaminyl transferase EXT2: EXT2.

Other genes on the map
* HS3ST1 (109560679): heparan sulfate glucosamine 3-O-sulfotransferase 1 [K01024; EC 2.8.2.23]
* GLCE (109564721): D-glucuronyl C5-epimerase [K01793; EC 5.1.3.17]
* HS2ST1 (109556099): heparan sulfate 2-O-sulfotransferase HS2ST1 [K02513; EC 2.8.2.-]
* HS6ST1 (109565131): heparan sulfate 6-O-sulfotransferase HS6ST1 [K02514; EC 2.8.2.-]
* NDST1 (109562207): bifunctional heparan sulfate N-deacetylase/N-sulfotransferase 1 [K02576; EC 3.5.1.-, 2.8.2.8]
* NDST2 (109553696): bifunctional heparan sulfate N-deacetylase/N-sulfotransferase 2 isoform X1 [K02577; EC 3.5.1.-, 2.8.2.8]
* NDST3 (109560231): bifunctional heparan sulfate N-deacetylase/N-sulfotransferase 3 [K02578; EC 3.5.1.-, 2.8.2.8]
* 109560113: bifunctional heparan sulfate N-deacetylase/N-sulfotransferase 4 isoform X1 [K02579; EC 3.5.1.-, 2.8.2.8]
* HS3ST2 (109578864): heparan sulfate glucosamine 3-O-sulfotransferase 2 [K07808; EC 2.8.2.29]
* HS3ST3B1 (109574448): heparan sulfate glucosamine 3-O-sulfotransferase 3B1 [K07809; EC 2.8.2.30]
* HS3ST3A1 (109574478): heparan sulfate glucosamine 3-O-sulfotransferase 3A1 [K07809; EC 2.8.2.30]
* HS6ST2 (109554766): heparan sulfate 6-O-sulfotransferase HS6ST2 [K08102; EC 2.8.2.-]
* HS3ST5 (109563804): heparan sulfate glucosamine 3-O-sulfotransferase 5 [K08104; EC 2.8.2.23]

Name of this pathway: Glycosaminoglycan biosynthesis - heparan sulfate / heparin - Bos indicus (zebu cattle)
KEGG pathway biu00534
Class: Metabolism > Glycan biosynthesis and metabolism

Modules complete in this genome
* Glycosaminoglycan biosynthesis, linkage tetrasaccharide (M00057)
* Glycosaminoglycan biosynthesis, heparan sulfate backbone (M00059)
